MapMan bin: RNA biosynthesis > organelle machinery > RNA polymerase activities > plastid-encoded RNA polymerase (PEP) complex > core components > core component RpoA
Species: Oryza sativa ssp. indica
Database: MapMan bin assignment (PLAZA 5.0)
Identifier: 15.6.1.2.1.1
Parent bin: RNA biosynthesis > organelle machinery > RNA polymerase activities > plastid-encoded RNA polymerase (PEP) complex > core components

Genes assigned to this bin (1):
- OsR498G1119584300.01
